Inositol phosphate metabolism - Pantoea alfalfae
KEGG pathway palf00562
Organism: Pantoea alfalfae (Prokaryotes > Bacteria > Enterobacteria > Pantoea)
Genes are placed on KEGG's reference pathway by orthology. The organism may not use every step.
Class: Metabolism > Carbohydrate metabolism

Reactions:
- 1D-myo-Inositol 3-phosphate => myo-Inositol. 1D-myo-Inositol 3-phosphate + H2O <=> myo-Inositol + Orthophosphate (R01187, EC 3.1.3.25). Catalysed by myo-inositol-1(or 4)-monophosphatase: suhB (K6R05_05075), K6R05_09515, K6R05_14480.
- Inositol 1-phosphate => myo-Inositol. Inositol 1-phosphate + H2O <=> myo-Inositol + Orthophosphate (R01185, EC 3.1.3.25). Catalysed by myo-inositol-1(or 4)-monophosphatase: suhB, K6R05_09515, K6R05_14480.
- myo-Inositol <=> 2,4,6/3,5-Pentahydroxycyclohexanone. myo-Inositol + NAD+ <=> 2,4,6/3,5-Pentahydroxycyclohexanone + NADH + H+ (R01183, EC 1.1.1.18). Catalysed by myo-inositol 2-dehydrogenase / D-chiro-inositol 1-dehydrogenase: K6R05_01465, K6R05_19320, K6R05_19895, K6R05_20490, K6R05_21210.
- 2,4,6/3,5-Pentahydroxycyclohexanone <=> 3D-3,5/4-Trihydroxycyclohexane-1,2-dione. 2,4,6/3,5-Pentahydroxycyclohexanone <=> 3D-3,5/4-Trihydroxycyclohexane-1,2-dione + H2O (R02782, EC 4.2.1.44). Catalysed by inosose dehydratase: iolE (K6R05_01470), K6R05_16955, iolE (K6R05_19310).
- 3D-3,5/4-Trihydroxycyclohexane-1,2-dione => 5-Deoxy-D-glucuronate. 3D-3,5/4-Trihydroxycyclohexane-1,2-dione + H2O <=> 5-Deoxy-D-glucuronate (R08603, EC 3.7.1.22). Catalysed by 3D-(3,5/4)-trihydroxycyclohexane-1,2-dione acylhydrolase (decyclizing): iolD (K6R05_01460).
- 5-Deoxy-D-glucuronate <=> 2-Deoxy-5-keto-D-gluconic acid (R08503, EC 5.3.1.30). Catalysed by 5-deoxy-glucuronate isomerase: iolB (K6R05_01445).
- 2-Deoxy-5-keto-D-gluconic acid => 2-Deoxy-5-keto-D-gluconic acid 6-phosphate. 2-Deoxy-5-keto-D-gluconic acid + ATP <=> 2-Deoxy-5-keto-D-gluconic acid 6-phosphate + ADP (R05661, EC 2.7.1.92). Catalysed by 5-dehydro-2-deoxygluconokinase: iolC (K6R05_01455).
- 3-Oxopropanoate => Acetyl-CoA. 3-Oxopropanoate + CoA + NAD+ <=> Acetyl-CoA + CO2 + NADH + H+ (R00705, EC 1.2.1.18, 1.2.1.27). Catalysed by malonate-semialdehyde dehydrogenase (acetylating) / methylmalonate-semialdehyde dehydrogenase: K6R05_01440.
- 3-Oxopropanoate => Acetyl-CoA. 3-Oxopropanoate + CoA + NADP+ <=> Acetyl-CoA + CO2 + NADPH + H+ (R00706, EC 1.2.1.18). Catalysed by malonate-semialdehyde dehydrogenase (acetylating) / methylmalonate-semialdehyde dehydrogenase: K6R05_01440.
- Glycerone phosphate => D-Glyceraldehyde 3-phosphate. D-Glyceraldehyde 3-phosphate <=> Glycerone phosphate (R01015, EC 5.3.1.1). Catalysed by triosephosphate isomerase (TIM): tpiA (K6R05_00770).
- myo-Inositol 4-phosphate => myo-Inositol. myo-Inositol 4-phosphate + H2O <=> myo-Inositol + Orthophosphate (R01186, EC 3.1.3.25). Catalysed by myo-inositol-1(or 4)-monophosphatase: suhB, K6R05_09515, K6R05_14480.
- Phytic acid => Inositol 1,2,3,5,6-pentakisphosphate. Phytic acid + H2O <=> Inositol 1,2,3,5,6-pentakisphosphate + Orthophosphate (R03372, EC 3.1.3.26). Catalysed by 4-phytase / acid phosphatase: K6R05_14485.
- 1D-chiro-Inositol <=> 1-Keto-D-chiro-inositol. 1D-chiro-Inositol + NAD+ <=> 1-Keto-D-chiro-inositol + NADH + H+ (R09951, EC 1.1.1.369). Catalysed by myo-inositol 2-dehydrogenase / D-chiro-inositol 1-dehydrogenase: K6R05_01465, K6R05_19320, K6R05_19895, K6R05_20490, K6R05_21210.
- 1-Keto-D-chiro-inositol <=> 2,4,6/3,5-Pentahydroxycyclohexanone (R09952, EC 5.3.99.11). Catalysed by 2-keto-myo-inositol isomerase: K6R05_01435, K6R05_21205.

Compounds on the reference map, across all species:
Acetyl-CoA; D-Glucose 6-phosphate; Glycerone phosphate; D-Glyceraldehyde 3-phosphate; myo-Inositol; D-Glucuronate; 3-Oxopropanoate; D-Tagaturonate; 1,2-Diacyl-sn-glycerol; 2,4,6/3,5-Pentahydroxycyclohexanone; Inositol 1-phosphate; 1-Phosphatidyl-D-myo-inositol; Phytic acid; 1D-myo-Inositol 1,4-bisphosphate; 1D-myo-Inositol 1,3,4-trisphosphate; D-myo-Inositol 1,4,5-trisphosphate; 1D-myo-Inositol 1,3,4,5-tetrakisphosphate; 1-Phosphatidyl-1D-myo-inositol 4-phosphate; 1D-myo-Inositol 1,3,4,5,6-pentakisphosphate; myo-Inositol 4-phosphate; D-Bornesitol; L-Bornesitol; 1D-myo-Inositol 3-phosphate; D-myo-Inositol 1,3-bisphosphate; D-myo-Inositol 3,4-bisphosphate; 3D-3,5/4-Trihydroxycyclohexane-1,2-dione; 1D-myo-Inositol 1,3,4,6-tetrakisphosphate; 1D-myo-Inositol 3,4,5,6-tetrakisphosphate; 1-Phosphatidyl-1D-myo-inositol 3-phosphate; D-myo-Inositol 1,2,4,5,6-pentakisphosphate; Inositol 1,2,3,5,6-pentakisphosphate; 1-Phosphatidyl-D-myo-inositol 4,5-bisphosphate; Phosphatidylinositol-3,4,5-trisphosphate; scyllo-Inositol; 2-Deoxy-5-keto-D-gluconic acid; 2-Deoxy-5-keto-D-gluconic acid 6-phosphate; 1-Phosphatidyl-1D-myo-inositol 3,4-bisphosphate; 1D-myo-Inositol 1,4,5,6-tetrakisphosphate; 1-Phosphatidyl-1D-myo-inositol 3,5-bisphosphate; 1-Phosphatidyl-1D-myo-inositol 5-phosphate; 5-Deoxy-D-glucuronate; CDP-1L-myo-inositol; Bis(1L-myo-inositol)-3,1'-phosphate 1-phosphate; 1D-chiro-Inositol; 1-Keto-D-chiro-inositol; 3-Dehydro-scyllo-inosose; 5-Dehydro-L-gluconate

Related pathways:
- Glycolysis / Gluconeogenesis; Citrate cycle (TCA cycle); Pentose and glucuronate interconversions; Glycerophospholipid metabolism
